Organism: Methanothrix thermoacetophila PT. Proteins placed by automatic annotation (unreviewed entries).

Member: 2-(3-amino-3-carboxypropyl)histidine synthase (EC 2.5.1.108). Genes: Mthe_1635 (A0B9M8)
  L-histidyl-[translation elongation factor 2] + S-adenosyl-L-methionine = 2-[(3S)-amino-3-carboxypropyl]-L-histidyl-[translation elongation factor 2] + S-methyl-5'-thioadenosine + H(+) [RHEA:36783]

Pathway: peptidyl-diphthamide biosynthesis (protein modification) in Methanothrix thermoacetophila PT.
